# Glycolysis / Gluconeogenesis - Acinetobacter zhairuonensis
KEGG pathway azu00010
Organism: Acinetobacter zhairuonensis (Prokaryotes > Bacteria > other Gammaproteobacteria > Acinetobacter)
Genes are placed on KEGG's reference pathway by orthology. The organism may not use every step.
Only part of this genome's gene assignments is listed here.
Class: Metabolism > Carbohydrate metabolism

## Reactions
* Glycerone phosphate <=> D-Glyceraldehyde 3-phosphate. D-Glyceraldehyde 3-phosphate <=> Glycerone phosphate (R01015, EC 5.3.1.1). Catalysed by triosephosphate isomerase (TIM): tpiA (ACJQW4_03665).
* 3-Phospho-D-glycerate <=> 2-Phospho-D-glycerate. 2-Phospho-D-glycerate <=> 3-Phospho-D-glycerate (R01518, EC 5.4.2.12). Catalysed by 2,3-bisphosphoglycerate-independent phosphoglycerate mutase: gpmI (ACJQW4_04150).
* Pyruvate + Thiamin diphosphate => 2-(alpha-Hydroxyethyl)thiamine diphosphate. Pyruvate + Thiamin diphosphate <=> 2-(alpha-Hydroxyethyl)thiamine diphosphate + CO2 (R00014, EC 1.2.4.1). Catalysed by pyruvate dehydrogenase E1 component: aceE (ACJQW4_05830).
* 2-(alpha-Hydroxyethyl)thiamine diphosphate + Enzyme N6-(lipoyl)lysine <=> [Dihydrolipoyllysine-residue acetyltransferase] S-acetyldihydrolipoyllysine + Thiamin diphosphate (R03270, EC 1.2.4.1). Catalysed by pyruvate dehydrogenase E1 component: aceE.
* Enzyme N6-(dihydrolipoyl)lysine <=> Enzyme N6-(lipoyl)lysine. Enzyme N6-(dihydrolipoyl)lysine + NAD+ <=> Enzyme N6-(lipoyl)lysine + NADH + H+ (R07618, EC 1.8.1.4). Catalysed by dihydrolipoyl dehydrogenase: lpdA (ACJQW4_00795).
* Pyruvate <=> Phosphoenolpyruvate. ATP + Pyruvate + H2O <=> AMP + Phosphoenolpyruvate + Orthophosphate (R00199, EC 2.7.9.2). Catalysed by pyruvate, water dikinase: ppsA (ACJQW4_12350).
* Acetaldehyde <=> Acetate. Acetaldehyde + NADP+ + H2O <=> Acetate + NADPH + H+ (R00711, EC 1.2.1.-). Catalysed by aldehyde dehydrogenase: ACJQW4_15475.
